AGORA2 Lactobacillus delbrueckii subsp delbrueckii DSM 20074: Pentose phosphate pathway
Organism: Lactobacillus delbrueckii subsp delbrueckii DSM 20074
13 reactions and 13 genes.
Reactions are grouped by the subsystem they have in other AGORA2 strains.

- ATP + 2-deoxy-D-ribose → 2-deoxy-D-ribose 5-phosphate(2-) + ADP + H+ in the cytoplasm. Deoxyribokinase (EC 2.7.1.15), encoded by Lactobacillus_delbrueckii_subsp_delbrueckii_DSM_20074.RAST.CDS.49. Rhea 30874; KEGG R02750; MetaNetX MNXR97781.
- beta-D-glucose 6-phosphate + NADP+ ⇌ 6-phospho-D-glucono-1,5-lactone + H+ + NADPH in the cytoplasm. beta-D-Glucose-6-phosphateNADP+ 1-oxoreductase (EC 1.1.1.49), encoded by Lactobacillus_delbrueckii_subsp_delbrueckii_DSM_20074.RAST.CDS.1023. MetaNetX MNXR2456.
- 6-phospho-D-glucono-1,5-lactone + H2O → 6-Phospho-D-gluconate + H+ in the cytoplasm. 6-Phosphogluconolactonase (EC 3.1.1.31), encoded by Lactobacillus_delbrueckii_subsp_delbrueckii_DSM_20074.RAST.CDS.109. Rhea 12559; KEGG R02035; MetaNetX MNXR102539.
- 6-Phospho-D-gluconate + NADP+ → CO2 + NADPH + D-ribulose 5-phosphate(2-) in the cytoplasm. Phosphogluconate Dehydrogenase (EC 1.1.1.351, 1.1.1.44), encoded by Lactobacillus_delbrueckii_subsp_delbrueckii_DSM_20074.RAST.CDS.1535. Rhea 10119; KEGG R01528; MetaNetX MNXR100389.
- D-ribulose 5-phosphate(2-) ⇌ D-xylulose 5-phosphate(2-) in the cytoplasm. Ribulose 5-Phosphate 3-Epimerase (EC 5.1.3.1), encoded by Lactobacillus_delbrueckii_subsp_delbrueckii_DSM_20074.RAST.CDS.50. KEGG R01529; MetaNetX MNXR104083.
- phosphate + D-xylulose 5-phosphate(2-) → Acetyl phosphate + Glyceraldehyde 3-phosphate + H2O in the cytoplasm. D-Xylulose 5-phosphate D-glyceraldehyde-3-phosphate-lyase (EC 4.1.2.22), encoded by Lactobacillus_delbrueckii_subsp_delbrueckii_DSM_20074.RAST.CDS.54. MetaNetX MNXR79509.
- alpha-D-Ribose 5-phosphate ⇌ D-ribulose 5-phosphate(2-) in the cytoplasm. Ribose-5-Phosphate Isomerase (EC 5.3.1.6), encoded by Lactobacillus_delbrueckii_subsp_delbrueckii_DSM_20074.RAST.CDS.51 or Lactobacillus_delbrueckii_subsp_delbrueckii_DSM_20074.RAST.CDS.1068. MetaNetX MNXR104084.
- 6-Phospho-D-gluconate + NAD+ → CO2 + NADH + D-ribulose 5-phosphate(2-) in the cytoplasm. phosphogluconate dehydrogenase, NAD-dependent, encoded by Lactobacillus_delbrueckii_subsp_delbrueckii_DSM_20074.RAST.CDS.1535. MetaNetX MNXR22552.
- D-Glucose 6-phosphate + NADP+ → 6-phospho-D-glucono-1,5-lactone + H+ + NADPH in the cytoplasm. glucose 6-phosphate dehydrogenase, encoded by Lactobacillus_delbrueckii_subsp_delbrueckii_DSM_20074.RAST.CDS.1023.
- ATP + Sedoheptulose 7-phosphate → ADP + H+ + Sedoheptulose 1,7-bisphosphate in the cytoplasm. ATPSedoheptulose 7-phosphate 1-phosphotransferase (EC 2.7.1.11), encoded by Lactobacillus_delbrueckii_subsp_delbrueckii_DSM_20074.RAST.CDS.346 or Lactobacillus_delbrueckii_subsp_delbrueckii_DSM_20074.RAST.CDS.1163. MetaNetX MNXR4174.
- Sedoheptulose 1,7-bisphosphate ⇌ Dihydroxyacetone phosphate + D-Erythrose 4-phosphate in the cytoplasm. Sedoheptulose 1,7-bisphosphate D-glyceraldehyde-3-phosphate-lyase (EC 4.1.2.13), encoded by Lactobacillus_delbrueckii_subsp_delbrueckii_DSM_20074.RAST.CDS.976. MetaNetX MNXR2186.
- ATP + D-ribose → ADP + H+ + alpha-D-Ribose 5-phosphate in the cytoplasm. Ribokinase (EC 2.7.1.15), encoded by Lactobacillus_delbrueckii_subsp_delbrueckii_DSM_20074.RAST.CDS.49. MetaNetX MNXR103431.
- ATP + alpha-D-Ribose 5-phosphate ⇌ AMP + H+ + 5-Phospho-alpha-D-ribose 1-diphosphate in the cytoplasm. Phosphoribosylpyrophosphate Synthetase (EC 2.7.6.1), encoded by Lactobacillus_delbrueckii_subsp_delbrueckii_DSM_20074.RAST.CDS.1847 or Lactobacillus_delbrueckii_subsp_delbrueckii_DSM_20074.RAST.CDS.1691. MetaNetX MNXR103215.

Genes: Lactobacillus_delbrueckii_subsp_delbrueckii_DSM_20074.RAST.CDS.49, Lactobacillus_delbrueckii_subsp_delbrueckii_DSM_20074.RAST.CDS.976, Lactobacillus_delbrueckii_subsp_delbrueckii_DSM_20074.RAST.CDS.1023, Lactobacillus_delbrueckii_subsp_delbrueckii_DSM_20074.RAST.CDS.1535, Lactobacillus_delbrueckii_subsp_delbrueckii_DSM_20074.RAST.CDS.346, Lactobacillus_delbrueckii_subsp_delbrueckii_DSM_20074.RAST.CDS.1163, Lactobacillus_delbrueckii_subsp_delbrueckii_DSM_20074.RAST.CDS.109, Lactobacillus_delbrueckii_subsp_delbrueckii_DSM_20074.RAST.CDS.1847, Lactobacillus_delbrueckii_subsp_delbrueckii_DSM_20074.RAST.CDS.1691, Lactobacillus_delbrueckii_subsp_delbrueckii_DSM_20074.RAST.CDS.50, Lactobacillus_delbrueckii_subsp_delbrueckii_DSM_20074.RAST.CDS.51, Lactobacillus_delbrueckii_subsp_delbrueckii_DSM_20074.RAST.CDS.1068, Lactobacillus_delbrueckii_subsp_delbrueckii_DSM_20074.RAST.CDS.54